MapMan bin: Chromatin organisation > nucleosome remodeling > other chromatin remodeling activities
Species: Ceratophyllum demersum
Database: MapMan bin assignment (PLAZA 5.0)
Identifier: 12.4.8
Parent bin: Chromatin organisation > nucleosome remodeling
Child terms with annotated genes: Chromatin organisation > nucleosome remodeling > other chromatin remodeling activities > Rad54-like group (1); Chromatin organisation > nucleosome remodeling > other chromatin remodeling activities > SSO1653-like group (7); Chromatin organisation > nucleosome remodeling > other chromatin remodeling activities > Rad5/16-like group (2); Chromatin organisation > nucleosome remodeling > other chromatin remodeling activities > SMARCAL1-like group (1)

Chromatin organisation > nucleosome remodeling > other chromatin remodeling activities > Rad54-like group (1):
CDE02G4509

Chromatin organisation > nucleosome remodeling > other chromatin remodeling activities > SSO1653-like group (7):
CDE04G0721, CDE04G1441, CDE04G2235, CDE06G0100, CDE06G1340, CDE06G2844, CDE12G0276

Chromatin organisation > nucleosome remodeling > other chromatin remodeling activities > Rad5/16-like group (2):
- CDE08G0661
- CDE11G0864

Chromatin organisation > nucleosome remodeling > other chromatin remodeling activities > SMARCAL1-like group (1):
- CDE04G0389
